Organism: Zea mays CML103
Source: MaizeGDB_E2P2_CML103 E2P2 pathway table (computationally predicted pathway/genome database)

Reactions in order:
1. ammonium + 2-oxoglutarate + NADPH + H+ <=> L-glutamate + H2O + NADP+ (EC 1.4.1.4)
   enzyme: glutamate dehydrogenase (NADP(+)), encoded by Zm00021ab164280

Genes (1): Zm00021ab164280

The pathway described above is: L-glutamate biosynthesis III

Identifier: GLUTSYNIII-PWY
Pathway class: L-glutamate Biosynthesis
Linked pathways: 2-oxoglutarate -> TCA cycle; L-glutamate -> L-glutamine biosynthesis I -> L-Ornithine Biosynthesis -> L-arginine Biosynthesis -> L-proline biosynthesis I
Evidence in the reference record: experimental

Summary (from the reference record of this pathway):
This Pathway in Bacteria:

Escherichia coli K-12 can synthesize glutamate from ammonia in two pathways. In addition, if complex sources of nitrogen are available, other pathways (see below) become active and take over glutamate synthesis.

The pathway shown here synthesizes L-glutamate directly from ammonia, 2-oxoglutarate, and NADPH. The other is a cyclic pathway, which consists of two steps and requires ATP, and is described at ammonia assimilation cycle III).

Unlike the cyclic pathway, the pathway shown here does not require ATP to drive the reaction. The Km for ammonia of this reaction is much higher than that of the ATP-driven cyclic pathway.

Expression of the two ammonia-to-glutamate pathways is regulated so that they operate under different environmental circumstances. The ATP-independent pathway functions when ammonia is abundant; the ATP-driven pathway functions when concentrations of ammonia are low. The ATP-independent pathway offers significant energy savings over the ATP-driven pathway, as the latter uses over 10 percent of the cell's total expenditure of ATP when it is active [PMID 11807064].

If complex sources of nitrogen are available, glutamate can be synthesized from arginine ( L-arginine degradation II (AST pathway)) or proline ( L-proline degradation) or from α-ketoglutarate by transamination of the amino group from arginine or aspartate.

The complexity of glutamate biosynthesis reflects the quantitatively central role that the amino acid plays in the metabolism of Escherichia coli. It is a major constituent of E. coli's proteins and because it is a major nitrogen donor for other biosyntheses, about 80% of the cell's nitrogen flows through glutamate when Escherichia coli is growing on a medium containing ammonia as the total source of nitrogen.

This Pathway in Yeast:

Like Escherichia coli K-12 yeast cells contain 2 pathways for the synthesis of glutamate. One of the pathways, shown here, is mediated by two isoforms of glutamate dehydrogenase, encoded by GDH1 and GDH3 [PMID 2989290, 9287019] (this pathway), while the second pathway is driven by the combined activities of glutamine synthetase and glutamate synthase, encoded by GLN1 and GLT1, respectively [PMID 2570348, 8923741] (see ammonia assimilation cycle III).

Studies of GDH1 and GDH3 regulation indicate that the cell uses these isoforms under different growth conditions [PMID 11562373]. Expression of GDH3 is induced by ethanol and repressed by glucose, whereas GDH1 expression is high in either carbon source. Gdh1p uses α-ketoglutarate at a higher rate than Gdh3p. Thus, under fermentative growth conditions, Gdh1p drives glutamate biosynthesis, whereas in nonfermentable or limiting carbon sources, Gdh3p is the key isoform involved in balancing distribution of α-ketoglutarate to glutamate biosynthesis and energy metabolism.
